Starch and sucrose metabolism in Paenibacillus daejeonensis DSM 15491
Subsystem of AGORA2 Paenibacillus daejeonensis DSM 15491, a genome-scale metabolic model of Paenibacillus daejeonensis DSM 15491, version 2.01. It holds 21 reactions and 25 genes.
Reactions are grouped by the subsystem they have in other AGORA2 strains.

1. Alpha-Amylase, Extracellular (Strch1 -> Strch2) (AMY1e)
   8 Water + starch, structure 1 (1,6-{7[1,4-Glc], 4[1,4-Glc]}) → 8 D-glucose + starch, structure 2 (1,6-{2[1,4-Glc], [1,4-Glc]})  (extracellular)

2. Oligo-1, 6-Glucosidase (Strch2 ->Strch3), Extracellular (O16G2e)
   Water + starch, structure 2 (1,6-{2[1,4-Glc], [1,4-Glc]}) → D-glucose + Maltose  (extracellular)

3. Alpha-Amylase, Extracellular (Glygn2 -> Glygn4) (AMY2e)
   glycogen, structure 2 (glycogenin-1,6-{7[1,4-Glc], 4[1,4-Glc]}) + 8 Water → 8 D-glucose + glycogen, structure 4 (glycogenin-1,6-{2[1,4-Glc], [1,4-Glc]})  (extracellular)

4. Oligo-1, 6-Glucosidase (Glygn4 -> Glygn5), Extracellular (O16G1e)
   glycogen, structure 4 (glycogenin-1,6-{2[1,4-Glc], [1,4-Glc]}) + Water → D-glucose + glycogen, structure 5 (glycogenin-2[1,4-Glc])  (extracellular)

5. Glucoamylase, Extracellular (Glygn5 -> Malt) (GAMYe)
   glycogen, structure 5 (glycogenin-2[1,4-Glc]) + Water → Tyr-194 of apo-glycogenin protein (primer for glycogen synthesis) + Maltose  (extracellular)

6. 1,4-beta-D-Glucan glucohydrolase (BGLA), EC 3.2.1.21
   cellobiose + Water → 2 D-glucose  (cytoplasm)
   Genes: g.29647.CDS.2029 or g.29647.CDS.3817 or g.29647.CDS.4751 or g.29647.CDS.3850 or g.29647.CDS.2945 or g.29647.CDS.107 or g.29647.CDS.3797 or g.29647.CDS.3431 or g.29647.CDS.5571

7. beta-glucosidase (methyl-alpha-D-glucoside) (MADGBG), EC 3.2.1.21
   Water + alpha-Methyl-D-glucoside ⇌ D-glucose + methanol  (cytoplasm)
   Genes: g.29647.CDS.2945 or g.29647.CDS.2029 or g.29647.CDS.3817 or g.29647.CDS.4751 or g.29647.CDS.3850

8. beta-glucosidase (MBDGBG), EC 3.2.1.21
   Water + beta-Methylglucoside ⇌ D-glucose + methanol  (cytoplasm)
   Genes: g.29647.CDS.2945 or g.29647.CDS.4751 or g.29647.CDS.3850 or g.29647.CDS.2029 or g.29647.CDS.3817

9. Maltodextrin glucosidase (dextrin) (DEXTRINASE), EC 3.2.1.20
   Dextrin + 5 Water → 6 D-glucose  (cytoplasm)
   Genes: g.29647.CDS.3709

10. 3 phospho D glyceroyl phosphate alpha D glucose 1 phosphate 6 phosphotransferase (G16BPS)
   3-Phospho-D-glyceroyl phosphate + D-Glucose 1-phosphate ⇌ 3-Phospho-D-glycerate + Alpha-D-Glucose 1,6-bisphosphate  (cytoplasm)
   Genes: g.29647.CDS.4951

11. Glucose-1-phosphate cytidylyltransferase (EC 2.7.7.33) (G1PCT)
   CTP + D-Glucose 1-phosphate + proton ⇌ CDPglucose + Diphosphate  (cytoplasm)
   Genes: g.29647.CDS.350

12. glycogen synthase (ADPGlc) (GLCS1), EC 2.4.1.21
   ADP alpha-D-glucoside(2-) → ADP + Glycogen + proton  (cytoplasm)
   Genes: g.29647.CDS.2242 or g.29647.CDS.4217

13. Isomaltose 6-alpha-D-glucanohydrolase (ISOMALT), EC 3.2.1.10
   Water + Isomaltose, Brachiose → 2 D-glucose  (cytoplasm)
   Genes: g.29647.CDS.3709

14. Maltodextrin glucosidase (maltoheptaose) (MLTG5), EC 3.2.1.1
   Water + maltoheptaose → D-glucose + Maltohexaose  (cytoplasm)
   Genes: g.29647.CDS.3709

15. Maltodextrin glucosidase (maltohexaose) (MLTG4), EC 3.2.1.1
   Water + Maltohexaose → D-glucose + maltopentaose  (cytoplasm)
   Genes: g.29647.CDS.3709

16. Maltodextrin glucosidase (maltopentaose) (MLTG3), EC 3.2.1.1
   Water + maltopentaose → D-glucose + Maltotetraose  (cytoplasm)
   Genes: g.29647.CDS.3709

17. Maltodextrin glucosidase (maltotetraose) (MLTG2), EC 3.2.1.1
   Water + Maltotetraose → D-glucose + maltotriose  (cytoplasm)
   Genes: g.29647.CDS.3709

18. Maltodextrin Glucosidase (Maltotriose) (MLTG1), EC 3.2.1.20
   Water + maltotriose → D-glucose + Maltose  (cytoplasm)
   Genes: g.29647.CDS.3709

19. Alpha-Glucosidase (MALT), EC 3.2.1.20
   Water + Maltose → 2 D-glucose  (cytoplasm)
   Genes: g.29647.CDS.3709 or g.29647.CDS.4457 or g.29647.CDS.2977 or g.29647.CDS.1447 or g.29647.CDS.2681 or g.29647.CDS.1909 or g.29647.CDS.139 or g.29647.CDS.1913 or g.29647.CDS.2691

20. maltose O-acetyltransferase (MALTATr), EC 2.3.1.79
   Acetyl-CoA + Maltose ⇌ Acetyl-maltose + Coenzyme A  (cytoplasm)
   Genes: g.29647.CDS.5939 or g.29647.CDS.5759

21. Alpha, Alpha-Trehalase (TREH), EC 3.2.1.28
   Water + Trehalose → 2 D-glucose  (cytoplasm)
   Genes: g.29647.CDS.3893